Pathway: Purine metabolism - Argopecten irradians (bay scallop)
KEGG pathway airr00230
Organism: Argopecten irradians (bay scallop) (Eukaryotes > Animals > other Protostomes > Mollusks)
Projected from a reference pathway through KEGG orthologs, so not all of it need apply to this organism.
Class: Metabolism > Nucleotide metabolism

De novo purine biosynthesis, PRPP + glutamine => IMP (module M00048, complete in this genome):
1. 5-Phospho-alpha-D-ribose 1-diphosphate + L-Glutamine => 5-Phosphoribosylamine. 5-Phosphoribosylamine + Diphosphate + L-Glutamate <=> L-Glutamine + 5-Phospho-alpha-D-ribose 1-diphosphate + H2O (R01072, EC 2.4.2.14). Catalysed by amidophosphoribosyltransferase: 138327722.
2. 5-Phosphoribosylamine => 5'-Phosphoribosylglycinamide. ATP + 5-Phosphoribosylamine + Glycine <=> ADP + Orthophosphate + 5'-Phosphoribosylglycinamide (R04144, EC 6.3.4.13). Catalysed by phosphoribosylamine--glycine ligase / phosphoribosylglycinamide formyltransferase / phosphoribosylformylglycinamidine cyclo-ligase: 138320079.
3. 5'-Phosphoribosylglycinamide => 5'-Phosphoribosyl-N-formylglycinamide. 10-Formyltetrahydrofolate + 5'-Phosphoribosylglycinamide <=> Tetrahydrofolate + 5'-Phosphoribosyl-N-formylglycinamide (R04325, EC 2.1.2.2). Catalysed by phosphoribosylamine--glycine ligase / phosphoribosylglycinamide formyltransferase / phosphoribosylformylglycinamidine cyclo-ligase: 138320079.
4. 5'-Phosphoribosyl-N-formylglycinamide => 2-(Formamido)-N1-(5'-phosphoribosyl)acetamidine. ATP + 5'-Phosphoribosyl-N-formylglycinamide + L-Glutamine + H2O <=> ADP + Orthophosphate + 2-(Formamido)-N1-(5'-phosphoribosyl)acetamidine + L-Glutamate (R04463, EC 6.3.5.3). Catalysed by phosphoribosylformylglycinamidine synthase: 138328407.
5. 2-(Formamido)-N1-(5'-phosphoribosyl)acetamidine => Aminoimidazole ribotide. ATP + 2-(Formamido)-N1-(5'-phosphoribosyl)acetamidine <=> ADP + Orthophosphate + Aminoimidazole ribotide (R04208, EC 6.3.3.1). Catalysed by phosphoribosylamine--glycine ligase / phosphoribosylglycinamide formyltransferase / phosphoribosylformylglycinamidine cyclo-ligase: 138320079.
6. Aminoimidazole ribotide => 5-Carboxyamino-1-(5-phospho-D-ribosyl)imidazole. Reaction R07404. No gene is listed for this step.
7. 5-Carboxyamino-1-(5-phospho-D-ribosyl)imidazole <=> 1-(5-Phospho-D-ribosyl)-5-amino-4-imidazolecarboxylate. Reaction R07405. No gene is listed for this step.
  Alternative to steps 6-7: Aminoimidazole ribotide <=> 1-(5-Phospho-D-ribosyl)-5-amino-4-imidazolecarboxylate. 1-(5-Phospho-D-ribosyl)-5-amino-4-imidazolecarboxylate <=> Aminoimidazole ribotide + CO2 (R04209, EC 4.1.1.21). Catalysed by phosphoribosylaminoimidazole carboxylase / phosphoribosylaminoimidazole-succinocarboxamide synthase: 138327724.
8. 1-(5-Phospho-D-ribosyl)-5-amino-4-imidazolecarboxylate <=> 1-(5'-Phosphoribosyl)-5-amino-4-(N-succinocarboxamide)-imidazole. ATP + 1-(5-Phospho-D-ribosyl)-5-amino-4-imidazolecarboxylate + L-Aspartate <=> ADP + Orthophosphate + 1-(5'-Phosphoribosyl)-5-amino-4-(N-succinocarboxamide)-imidazole (R04591, EC 6.3.2.6). Catalysed by phosphoribosylaminoimidazole carboxylase / phosphoribosylaminoimidazole-succinocarboxamide synthase: 138327724.
9. 1-(5'-Phosphoribosyl)-5-amino-4-(N-succinocarboxamide)-imidazole <=> 1-(5'-Phosphoribosyl)-5-amino-4-imidazolecarboxamide. 1-(5'-Phosphoribosyl)-5-amino-4-(N-succinocarboxamide)-imidazole <=> Fumarate + 1-(5'-Phosphoribosyl)-5-amino-4-imidazolecarboxamide (R04559, EC 4.3.2.2). Catalysed by adenylosuccinate lyase: 138313853, 138314456.
10. 1-(5'-Phosphoribosyl)-5-amino-4-imidazolecarboxamide => 1-(5'-Phosphoribosyl)-5-formamido-4-imidazolecarboxamide. 10-Formyltetrahydrofolate + 1-(5'-Phosphoribosyl)-5-amino-4-imidazolecarboxamide <=> Tetrahydrofolate + 1-(5'-Phosphoribosyl)-5-formamido-4-imidazolecarboxamide (R04560, EC 2.1.2.3). Catalysed by phosphoribosylaminoimidazolecarboxamide formyltransferase / IMP cyclohydrolase: 138320796.
11. 1-(5'-Phosphoribosyl)-5-formamido-4-imidazolecarboxamide <=> IMP. IMP + H2O <=> 1-(5'-Phosphoribosyl)-5-formamido-4-imidazolecarboxamide (R01127, EC 3.5.4.10). Catalysed by phosphoribosylaminoimidazolecarboxamide formyltransferase / IMP cyclohydrolase: 138320796.

Adenine ribonucleotide degradation, AMP => Urate (module M00958, complete in this genome):
1. AMP => IMP. AMP + H2O <=> IMP + Ammonia (R00181, EC 3.5.4.6). Catalysed by AMP deaminase: 138317337.
2. IMP => Inosine. IMP + H2O <=> Inosine + Orthophosphate (R01126, EC 3.1.3.5). Catalysed by 5'-nucleotidase: 138312694, 138315490, 138323250, 138334744, 138335211; 5'-nucleotidase: 138306637, 138324088.
3. From the substrate of step 1: AMP => Adenosine. AMP + H2O <=> Adenosine + Orthophosphate (R00183, EC 3.1.3.5). Catalysed by 5'-nucleotidase: 138312694, 138315490, 138323250, 138334744, 138335211; 5'-nucleotidase: 138306637, 138324088.
4. Adenosine => Inosine. Adenosine + H2O <=> Inosine + Ammonia (R01560, EC 3.5.4.4). Catalysed by adenosine deaminase: 138309206; purine-nucleoside/S-methyl-5'-thioadenosine phosphorylase / adenosine deaminase: 138333737; adenosine deaminase CECR1: 138329579.
5. Inosine <=> Hypoxanthine. Inosine + Orthophosphate <=> Hypoxanthine + alpha-D-Ribose 1-phosphate (R01863, EC 2.4.2.1). Catalysed by purine-nucleoside phosphorylase: 138308850, 138315196; purine-nucleoside/S-methyl-5'-thioadenosine phosphorylase / adenosine deaminase: 138333737.
6. Hypoxanthine => Xanthine. Hypoxanthine + NAD+ + H2O <=> Xanthine + NADH + H+ (R01768, EC 1.17.1.4). Catalysed by xanthine dehydrogenase/oxidase: 138307938, 138310641, 138318466, 138321278, 138322284, 138329561. Alternatively: Hypoxanthine + Oxygen + H2O <=> Xanthine + Hydrogen peroxide (R01769, EC 1.17.3.2). Catalysed by xanthine dehydrogenase/oxidase: 138307938, 138310641, 138318466, 138321278, 138322284, 138329561.
7. Xanthine => Urate. Xanthine + NAD+ + H2O <=> Urate + NADH + H+ (R02103, EC 1.17.1.4). Catalysed by xanthine dehydrogenase/oxidase: 138307938, 138310641, 138318466, 138321278, 138322284, 138329561. Alternatively: Xanthine + H2O + Oxygen <=> Urate + Hydrogen peroxide (R02107, EC 1.17.3.2). Catalysed by xanthine dehydrogenase/oxidase: 138307938, 138310641, 138318466, 138321278, 138322284, 138329561.

Adenine ribonucleotide biosynthesis, IMP => ADP,ATP (module M00049, complete in this genome):
1. IMP => N6-(1,2-Dicarboxyethyl)-AMP. GTP + IMP + L-Aspartate <=> GDP + Orthophosphate + N6-(1,2-Dicarboxyethyl)-AMP (R01135, EC 6.3.4.4). Catalysed by adenylosuccinate synthase: 138318269.
2. N6-(1,2-Dicarboxyethyl)-AMP => AMP. N6-(1,2-Dicarboxyethyl)-AMP <=> Fumarate + AMP (R01083, EC 4.3.2.2). Catalysed by adenylosuccinate lyase: 138313853, 138314456.
3. AMP <=> ADP. ATP + AMP <=> 2 ADP (R00127, EC 2.7.4.3). Catalysed by adenylate kinase: 138308919, 138318314, 138318316, 138321740; adenylate kinase: 138333062; adenylate/nucleoside-diphosphate kinase: 138336070. Alternatively: Nucleoside triphosphate + AMP <=> NDP + ADP (R00333, EC 2.7.4.10). Catalysed by nucleoside-triphosphate--adenylate kinase: 138326017.
4. ADP <=> ATP. ATP + NDP <=> ADP + Nucleoside triphosphate (R00331, EC 2.7.4.6). Catalysed by nucleoside-diphosphate kinase: 138307964, 138318902, 138327882; adenylate/nucleoside-diphosphate kinase: 138336070.

Guanine ribonucleotide biosynthesis, IMP => GDP,GTP (module M00050, complete in this genome):
1. IMP => Xanthosine 5'-phosphate. IMP + NAD+ + H2O <=> Xanthosine 5'-phosphate + NADH + H+ (R01130, EC 1.1.1.205). Catalysed by IMP dehydrogenase: 138304743.
2. Xanthosine 5'-phosphate => GMP. ATP + Xanthosine 5'-phosphate + Ammonia <=> AMP + Diphosphate + GMP (R01230, EC 6.3.5.2). Catalysed by GMP synthase (glutamine-hydrolysing): 138323192. Alternatively: ATP + Xanthosine 5'-phosphate + L-Glutamine + H2O <=> AMP + Diphosphate + GMP + L-Glutamate (R01231, EC 6.3.5.2). Catalysed by GMP synthase (glutamine-hydrolysing): 138323192.
3. GMP <=> GDP. ATP + GMP <=> ADP + GDP (R00332, EC 2.7.4.8). Catalysed by guanylate kinase: 138310359.
4. GDP <=> GTP. ATP + GDP <=> ADP + GTP (R00330, EC 2.7.4.6). Catalysed by nucleoside-diphosphate kinase: 138307964, 138318902, 138327882; adenylate/nucleoside-diphosphate kinase: 138336070.

Guanine ribonucleotide degradation, GMP => Urate (module M00959, complete in this genome):
1. GMP => Guanosine. GMP + H2O <=> Guanosine + Orthophosphate (R01227, EC 3.1.3.5). Catalysed by 5'-nucleotidase: 138312694, 138315490, 138323250, 138334744, 138335211; 5'-nucleotidase: 138306637, 138324088.
2. Guanosine <=> Guanine. Guanosine + Orthophosphate <=> Guanine + alpha-D-Ribose 1-phosphate (R02147, EC 2.4.2.1). Catalysed by purine-nucleoside phosphorylase: 138308850, 138315196; purine-nucleoside/S-methyl-5'-thioadenosine phosphorylase / adenosine deaminase: 138333737.
3. Guanine => Xanthine. Guanine + H2O <=> Xanthine + Ammonia (R01676, EC 3.5.4.3). Catalysed by guanine deaminase: 138306959, 138321272, 138322472.
4. Xanthine => Urate. Reaction R02103 (138307938, 138310641, 138318466, 138321278, 138322284, 138329561), as in step 7 of module M00958. Alternatively: Reaction R02107 (138307938, 138310641, 138318466, 138321278, 138322284, 138329561), as in step 7 of module M00958.

Deoxyribonucleotide biosynthesis, ADP/GDP/CDP/UDP => dATP/dGTP/dCTP/dUTP (module M00053, complete in this genome):
1. ADP => dADP. dADP + Thioredoxin disulfide + H2O <=> Thioredoxin + ADP (R02017, EC 1.17.4.1). Catalysed by ribonucleoside-diphosphate reductase subunit M1: 138328287; ribonucleoside-diphosphate reductase subunit M2: 138325656.
2. dADP <=> dATP. ATP + dADP <=> ADP + dATP (R01137, EC 2.7.4.6). Catalysed by nucleoside-diphosphate kinase: 138307964, 138318902, 138327882; adenylate/nucleoside-diphosphate kinase: 138336070.
3. New starting compound: GDP => dGDP. dGDP + Thioredoxin disulfide + H2O <=> GDP + Thioredoxin (R02019, EC 1.17.4.1). Catalysed by ribonucleoside-diphosphate reductase subunit M1: 138328287; ribonucleoside-diphosphate reductase subunit M2: 138325656.
4. dGDP <=> dGTP. ATP + dGDP <=> ADP + dGTP (R01857, EC 2.7.4.6). Catalysed by nucleoside-diphosphate kinase: 138307964, 138318902, 138327882; adenylate/nucleoside-diphosphate kinase: 138336070.
5. New starting compound: CDP => dCDP. dCDP + Thioredoxin disulfide + H2O <=> Thioredoxin + CDP (R02024, EC 1.17.4.1). Catalysed by ribonucleoside-diphosphate reductase subunit M1: 138328287; ribonucleoside-diphosphate reductase subunit M2: 138325656.
6. dCDP => dCTP. ATP + dCDP <=> ADP + dCTP (R02326, EC 2.7.4.6). Catalysed by nucleoside-diphosphate kinase: 138307964, 138318902, 138327882; adenylate/nucleoside-diphosphate kinase: 138336070.
7. New starting compound: UDP => dUDP. dUDP + Thioredoxin disulfide + H2O <=> Thioredoxin + UDP (R02018, EC 1.17.4.1). Catalysed by ribonucleoside-diphosphate reductase subunit M1: 138328287; ribonucleoside-diphosphate reductase subunit M2: 138325656.
8. dUDP => dUTP. ATP + dUDP <=> ADP + dUTP (R02331, EC 2.7.4.6). Catalysed by nucleoside-diphosphate kinase: 138307964, 138318902, 138327882; adenylate/nucleoside-diphosphate kinase: 138336070.

Purine degradation, xanthine => urea (module M00546, partly present):
1. Xanthine => Urate. Reaction R02103 (138307938, 138310641, 138318466, 138321278, 138322284, 138329561), as in step 7 of module M00958. Alternatively: Reaction R02107 (138307938, 138310641, 138318466, 138321278, 138322284, 138329561), as in step 7 of module M00958.
2. Urate => 5-Hydroxyisourate. Urate + Oxygen + H2O <=> 5-Hydroxyisourate + Hydrogen peroxide (R02106, EC 1.7.3.3). Catalysed by urate oxidase: 138320356.
3. 5-Hydroxyisourate => 5-Hydroxy-2-oxo-4-ureido-2,5-dihydro-1H-imidazole-5-carboxylate. 5-Hydroxyisourate + H2O <=> 5-Hydroxy-2-oxo-4-ureido-2,5-dihydro-1H-imidazole-5-carboxylate (R06601, EC 3.5.2.17). Catalysed by 5-hydroxyisourate hydrolase: 138327693.
4. 5-Hydroxy-2-oxo-4-ureido-2,5-dihydro-1H-imidazole-5-carboxylate => (S)-Allantoin. 5-Hydroxy-2-oxo-4-ureido-2,5-dihydro-1H-imidazole-5-carboxylate <=> (S)-Allantoin + CO2 (R06604, EC 4.1.1.97). Catalysed by 2-oxo-4-hydroxy-4-carboxy-5-ureidoimidazoline decarboxylase: 138327126, 138328055, 138328057.
5. (S)-Allantoin <=> Allantoate. (S)-Allantoin + H2O <=> Allantoate (R02425, EC 3.5.2.5). Catalysed by allantoinase: 138318783.
6. Allantoate <=> Urea. Reaction R02422. No gene is listed for this step.

Further reactions:
  D-Ribose 5-phosphate => 5-Phospho-alpha-D-ribose 1-diphosphate. ATP + D-Ribose 5-phosphate <=> AMP + 5-Phospho-alpha-D-ribose 1-diphosphate (R01049, EC 2.7.6.1). Catalysed by ribose-phosphate pyrophosphokinase: 138328539.
  1-(5'-Phosphoribosyl)-5-amino-4-imidazolecarboxamide <=> 5-Amino-4-imidazolecarboxyamide. 1-(5'-Phosphoribosyl)-5-amino-4-imidazolecarboxamide + Diphosphate <=> 5-Amino-4-imidazolecarboxyamide + 5-Phospho-alpha-D-ribose 1-diphosphate (R04378, EC 2.4.2.7). Catalysed by adenine phosphoribosyltransferase: 138315774.
  Hypoxanthine => IMP. IMP + Diphosphate <=> Hypoxanthine + 5-Phospho-alpha-D-ribose 1-diphosphate (R01132, EC 2.4.2.8). Catalysed by hypoxanthine phosphoribosyltransferase: 138314282.
  Adenine <=> Deoxyadenosine. Deoxyadenosine + Orthophosphate <=> Adenine + 2-Deoxy-D-ribose 1-phosphate (R02557, EC 2.4.2.1). Catalysed by purine-nucleoside phosphorylase: 138308850, 138315196.
  dAMP <=> dADP. ATP + dAMP <=> ADP + dADP (R01547, EC 2.7.4.3). Catalysed by adenylate kinase: 138308919, 138318314, 138318316, 138321740; adenylate kinase: 138333062; adenylate/nucleoside-diphosphate kinase: 138336070.
  dAMP <=> Deoxyadenosine. dAMP + H2O <=> Deoxyadenosine + Orthophosphate (R02088, EC 3.1.3.5). Catalysed by 5'-nucleotidase: 138312694, 138315490, 138323250, 138334744, 138335211; 5'-nucleotidase: 138306637, 138324088.
  Deoxyadenosine => Deoxyinosine. Deoxyadenosine + H2O <=> Deoxyinosine + Ammonia (R02556, EC 3.5.4.4). Catalysed by adenosine deaminase: 138309206; adenosine deaminase CECR1: 138329579.
  Deoxyinosine <=> Hypoxanthine. Deoxyinosine + Orthophosphate <=> Hypoxanthine + 2-Deoxy-D-ribose 1-phosphate (R02748, EC 2.4.2.1). Catalysed by purine-nucleoside phosphorylase: 138308850, 138315196.
  Adenine => 8-Hydroxyadenine. Adenine + NAD+ + H2O <=> 8-Hydroxyadenine + NADH + H+ (R12987, EC 1.17.1.4). Catalysed by xanthine dehydrogenase/oxidase: 138307938, 138310641, 138318466, 138321278, 138322284, 138329561.
  8-Hydroxyadenine => 2,8-Dihydroxyadenine. 8-Hydroxyadenine + NAD+ + H2O <=> 2,8-Dihydroxyadenine + NADH + H+ (R12988, EC 1.17.1.4). Catalysed by xanthine dehydrogenase/oxidase: 138307938, 138310641, 138318466, 138321278, 138322284, 138329561.
  8-Hydroxyadenine => 2,8-Dihydroxyadenine. 8-Hydroxyadenine + H2O + Oxygen <=> 2,8-Dihydroxyadenine + Hydrogen peroxide (R12990, EC 1.17.3.2). Catalysed by xanthine dehydrogenase/oxidase: 138307938, 138310641, 138318466, 138321278, 138322284, 138329561.
  Adenine => 8-Hydroxyadenine. Adenine + H2O + Oxygen <=> 8-Hydroxyadenine + Hydrogen peroxide (R12989, EC 1.17.3.2). Catalysed by xanthine dehydrogenase/oxidase: 138307938, 138310641, 138318466, 138321278, 138322284, 138329561.
  AMP <=> Adenine. AMP + Diphosphate <=> Adenine + 5-Phospho-alpha-D-ribose 1-diphosphate (R00190, EC 2.4.2.7). Catalysed by adenine phosphoribosyltransferase: 138315774.
  Adenosine <=> AMP. ATP + Adenosine <=> ADP + AMP (R00185, EC 2.7.1.20). Catalysed by adenosine kinase: 138323261, 138333090.
  Adenosine <=> Adenine. Adenosine + Orthophosphate <=> Adenine + alpha-D-Ribose 1-phosphate (R01561, EC 2.4.2.1). Catalysed by purine-nucleoside phosphorylase: 138308850, 138315196; purine-nucleoside/S-methyl-5'-thioadenosine phosphorylase / adenosine deaminase: 138333737.
  Xanthine => Xanthosine 5'-phosphate. Xanthosine 5'-phosphate + Diphosphate <=> Xanthine + 5-Phospho-alpha-D-ribose 1-diphosphate (R02142, EC 2.4.2.8). Catalysed by hypoxanthine phosphoribosyltransferase: 138314282.
  Xanthosine 5'-phosphate => Xanthosine. Xanthosine 5'-phosphate + H2O <=> Xanthosine + Orthophosphate (R02719, EC 3.1.3.5). Catalysed by 5'-nucleotidase: 138312694, 138315490, 138323250, 138334744, 138335211; 5'-nucleotidase: 138306637, 138324088.
  Xanthosine <=> Xanthine. Xanthosine + Orthophosphate <=> Xanthine + alpha-D-Ribose 1-phosphate (R02297, EC 2.4.2.1). Catalysed by purine-nucleoside phosphorylase: 138308850, 138315196.
  Urea => HCO3- + Ammonia. Urea + 2 H2O <=> HCO3- + 2 Ammonia (R13420, EC 3.5.1.5). Catalysed by urease: 138322187.
  ADP => AMP. ADP + H2O <=> AMP + Orthophosphate (R00122, EC 3.6.1.5). Catalysed by apyrase: 138334874.
  ATP => ADP. ATP + H2O <=> ADP + Orthophosphate (R00086, EC 3.6.1.15, 3.6.1.5). Catalysed by apyrase: 138334874; nucleoside-triphosphatase: 138319163.
  ATP => 3',5'-Cyclic AMP. ATP <=> 3',5'-Cyclic AMP + Diphosphate (R00089, EC 4.6.1.1). Catalysed by adenylate cyclase 1: 138315028; adenylate cyclase 2: 138315103; adenylate cyclase 3: 138309398; adenylate cyclase 5: 138314771; adenylate cyclase 9: 138327610; adenylate cyclase 10: 138319669.
  3',5'-Cyclic AMP => AMP. 3',5'-Cyclic AMP + H2O <=> AMP (R00191, EC 3.1.4.17, 3.1.4.53). Catalysed by cAMP-specific phosphodiesterase 4: 138324751; dual 3',5'-cyclic-AMP and -GMP phosphodiesterase 11: 138320353, 138323543; calcium/calmodulin-dependent 3',5'-cyclic nucleotide phosphodiesterase: 138310819; cGMP-dependent 3',5'-cyclic phosphodiesterase: 138327951; high affinity cAMP-specific 3',5'-cyclic phosphodiesterase 7: 138325728; high affinity cAMP-specific and IBMX-insensitive 3',5'-cyclic phosphodiesterase 8: 138332882; cAMP and cAMP-inhibited cGMP 3',5'-cyclic phosphodiesterase 10: 138307819, 138307843, 138325896; cGMP-inhibited 3',5'-cyclic phosphodiesterase A: 138307488.
  GMP => IMP. IMP + Ammonia + NADP+ <=> GMP + NADPH + H+ (R01134, EC 1.7.1.7). Catalysed by GMP reductase: 138316122.
  Guanine => GMP. GMP + Diphosphate <=> Guanine + 5-Phospho-alpha-D-ribose 1-diphosphate (R01229, EC 2.4.2.8). Catalysed by hypoxanthine phosphoribosyltransferase: 138314282.
  GDP => GMP. GDP + H2O <=> GMP + Orthophosphate (R00328, EC 3.6.1.5, 3.6.1.6). Catalysed by apyrase: 138334874; soluble calcium-activated nucleotidase 1: 138323949.
  dGTP => dGMP. dGTP + H2O <=> dGMP + Diphosphate (R01855, EC 3.6.1.-). Catalysed by XTP/dITP diphosphohydrolase: 138324906.
  dGMP <=> Deoxyguanosine. dGMP + H2O <=> Deoxyguanosine + Orthophosphate (R01968, EC 3.1.3.5). Catalysed by 5'-nucleotidase: 138312694, 138315490, 138323250, 138334744, 138335211; 5'-nucleotidase: 138306637, 138324088.
  dGMP <=> dGDP. ATP + dGMP <=> ADP + dGDP (R02090, EC 2.7.4.8). Catalysed by guanylate kinase: 138310359.
  N6-Succino-2-amino-2'-deoxyadenylate => dZMP. N6-Succino-2-amino-2'-deoxyadenylate <=> dZMP + Fumarate (R12851, EC 4.3.2.2). Catalysed by adenylosuccinate lyase: 138313853, 138314456.
  dZMP => dZDP. dZMP + ATP <=> dZDP + ADP (R12852, EC 2.7.4.8). Catalysed by guanylate kinase: 138310359.
  dZDP => dZTP. dZDP + ATP <=> dZTP + ADP (R12853, EC 2.7.4.6). Catalysed by nucleoside-diphosphate kinase: 138307964, 138318902, 138327882.
  Deoxyguanosine <=> Guanine. Deoxyguanosine + Orthophosphate <=> Guanine + 2-Deoxy-D-ribose 1-phosphate (R01969, EC 2.4.2.1). Catalysed by purine-nucleoside phosphorylase: 138308850, 138315196.
  GTP => GDP. GTP + H2O <=> GDP + Orthophosphate (R00335, EC 3.6.1.5). Catalysed by apyrase: 138334874.
  Guanosine 3',5'-bis(diphosphate) <=> GDP. Guanosine 3',5'-bis(diphosphate) + H2O <=> GDP + Diphosphate (R00336, EC 3.1.7.2). Catalysed by guanosine-3',5'-bis(diphosphate) 3'-pyrophosphohydrolase: 138332076.
  GTP => 3',5'-Cyclic GMP. GTP <=> 3',5'-Cyclic GMP + Diphosphate (R00434, EC 4.6.1.1, 4.6.1.2). Catalysed by guanylate cyclase, other: 138323579, 138323582, 138329231, 138330051; adenylate cyclase 1: 138315028; adenylate cyclase 2: 138315103; adenylate cyclase 3: 138309398; adenylate cyclase 5: 138314771; adenylate cyclase 9: 138327610; adenylate cyclase 10: 138319669; guanylate cyclase soluble subunit alpha: 138328286; guanylate cyclase soluble subunit beta: 138308242, 138316126, 138328285, 138336697; guanylate cyclase 2F: 138308141; atrial natriuretic peptide receptor 1: 138305523, 138313485, 138316341, 138320605, 138321878, 138329114, 138329141, 138329999, 138330662; atrial natriuretic peptide receptor 2: 138325261, 138325764, 138331440.
  3',5'-Cyclic GMP => GMP. 3',5'-Cyclic GMP + H2O <=> GMP (R01234, EC 3.1.4.17, 3.1.4.35). Catalysed by dual 3',5'-cyclic-AMP and -GMP phosphodiesterase 11: 138320353, 138323543; calcium/calmodulin-dependent 3',5'-cyclic nucleotide phosphodiesterase: 138310819; retinal rod rhodopsin-sensitive cGMP 3',5'-cyclic phosphodiesterase subunit delta: 138318720; high affinity cGMP-specific 3',5'-cyclic phosphodiesterase 9: 138316732, 138317422; cGMP-specific 3',5'-cyclic phosphodiesterase, invertebrate: 138335251; cGMP-dependent 3',5'-cyclic phosphodiesterase: 138327951; cAMP and cAMP-inhibited cGMP 3',5'-cyclic phosphodiesterase 10: 138307819, 138307843, 138325896; cGMP-inhibited 3',5'-cyclic phosphodiesterase A: 138307488.
  ITP => IDP. ITP + H2O <=> IDP + Orthophosphate (R00719, EC 3.6.1.5). Catalysed by apyrase: 138334874.
  IDP <=> ITP. ATP + IDP <=> ADP + ITP (R00722, EC 2.7.4.6). Catalysed by nucleoside-diphosphate kinase: 138307964, 138318902, 138327882; adenylate/nucleoside-diphosphate kinase: 138336070.
  ITP => IMP. ITP + H2O <=> IMP + Diphosphate (R00720, EC 3.6.1.66). Catalysed by XTP/dITP diphosphohydrolase: 138324906.
  IDP => IMP. IDP + H2O <=> IMP + Orthophosphate (R00961, EC 3.6.1.5, 3.6.1.6, 3.6.1.64). Catalysed by apyrase: 138334874; soluble calcium-activated nucleotidase 1: 138323949; U8 snoRNA-decapping enzyme: 138331603.
  ADP-ribose => D-Ribose 5-phosphate. ADP-ribose + H2O <=> AMP + D-Ribose 5-phosphate (R01054, EC 3.6.1.13, 3.6.1.53). Catalysed by manganese-dependent ADP-ribose/CDP-alcohol diphosphatase: 138313926, 138324038, 138324040, 138324041; ADP-ribose diphosphatase / 8-oxo-dGDP phosphatase / ADP-D-ribose pyrophosphorylase: 138336333; ADP-ribose diphosphatase: 138330677, 138331313.
  alpha-D-Ribose 1-phosphate <=> D-Ribose 5-phosphate (R01057, EC 5.4.2.2, 5.4.2.7). Catalysed by phosphoglucomutase: 138325851; phosphoglucomutase / phosphopentomutase: 138328084.
  XTP => Xanthosine 5'-phosphate. XTP + H2O <=> Xanthosine 5'-phosphate + Diphosphate (R02720, EC 3.6.1.66). Catalysed by XTP/dITP diphosphohydrolase: 138324906.
  dIDP <=> dITP. ATP + dIDP <=> ADP + dITP (R03530, EC 2.7.4.6). Catalysed by nucleoside-diphosphate kinase: 138307964, 138318902, 138327882; adenylate/nucleoside-diphosphate kinase: 138336070.
  dITP => 2'-Deoxyinosine 5'-phosphate. dITP + H2O <=> 2'-Deoxyinosine 5'-phosphate + Diphosphate (R03531, EC 3.6.1.66). Catalysed by XTP/dITP diphosphohydrolase: 138324906.
  dIDP => 2'-Deoxyinosine 5'-phosphate. dIDP + H2O <=> 2'-Deoxyinosine 5'-phosphate + Orthophosphate (R10235, EC 3.6.1.64). Catalysed by U8 snoRNA-decapping enzyme: 138331603.
  Sulfate => Adenylyl sulfate. ATP + Sulfate <=> Diphosphate + Adenylyl sulfate (R00529, EC 2.7.7.4). Catalysed by 3'-phosphoadenosine 5'-phosphosulfate synthase: 138323577.
  Adenylyl sulfate => 3'-Phosphoadenylyl sulfate. ATP + Adenylyl sulfate <=> ADP + 3'-Phosphoadenylyl sulfate (R00509, EC 2.7.1.25). Catalysed by 3'-phosphoadenosine 5'-phosphosulfate synthase: 138323577.

Modules complete in this genome:
  De novo purine biosynthesis, PRPP + glutamine => IMP (M00048)
  Adenine ribonucleotide biosynthesis, IMP => ADP,ATP (M00049)
  Guanine ribonucleotide biosynthesis, IMP => GDP,GTP (M00050)
  Deoxyribonucleotide biosynthesis, ADP/GDP/CDP/UDP => dATP/dGTP/dCTP/dUTP (M00053)
  PRPP biosynthesis, ribose-5P => PRPP (M00005)
  Guanine ribonucleotide degradation, GMP => Urate (M00959)
  Adenine ribonucleotide degradation, AMP => Urate (M00958)
